# DNA replication - Helcococcus kunzii
KEGG pathway hku03030
Organism: Helcococcus kunzii (Prokaryotes > Bacteria > other Bacillota > Helcococcus)
Projected from a reference pathway through KEGG orthologs, so not all of it need apply to this organism.
Only part of this genome's gene assignments is listed here.
Class: Genetic Information Processing > Replication and repair

Genes:
ligA (HIF96_04930): DNA ligase (NAD+) [K01972; EC 6.5.1.2]
dnaB (HIF96_01145): replicative DNA helicase [K02314; EC 5.6.2.3]
HIF96_05820: DNA primase [K02316; EC 2.7.7.101]
polA (HIF96_02690): DNA polymerase I [K02335; EC 2.7.7.7]
HIF96_01675: DNA polymerase III subunit alpha [K02337; EC 2.7.7.7]
dnaN (HIF96_07915): DNA polymerase III subunit beta [K02338; EC 2.7.7.7]
dnaX (HIF96_00075): DNA polymerase III subunit gamma/tau [K02343; EC 2.7.7.7]
